Organism: Daphnia longispina. Proteins placed by automatic annotation (unreviewed entries).

Member: L-serine-phosphatidylethanolamine phosphatidyltransferase (EC 2.7.8.29). Genes: EOG090X05CZ (A0A4Y7M3S5)
  a 1,2-diacyl-sn-glycero-3-phosphoethanolamine + L-serine = a 1,2-diacyl-sn-glycero-3-phospho-L-serine + ethanolamine [RHEA:27606]

Pathway: phosphatidylserine biosynthesis (phospholipid metabolism) in Daphnia longispina.
